Type IV secretion system in Halosegnis sp. DT85

Genome GCF_029338355.1 (Euryarchaeota); 1 of 18 orthologous groups present.

- VirB11, Type IV secretion system ATPase VirB11/Archaellum biosynthesis ATPase ArlI/FlaI (COG0630): P2T37_RS00550 (WP_276234786.1, 543 aa), P2T37_RS02975 (WP_276235271.1, 689 aa), P2T37_RS02990 (WP_276235274.1, 629 aa), P2T37_RS04050 (WP_276235491.1, 783 aa), P2T37_RS05055 (WP_276235698.1, 730 aa), P2T37_RS09130 (WP_276233604.1, 675 aa), P2T37_RS09640 (WP_276233709.1, 558 aa), P2T37_RS10800 (WP_276233944.1, 591 aa), P2T37_RS12265 (WP_276234240.1, 780 aa)
Not found in this genome: VirB1 (COG6031), VirB2 (COG3838), VirB3 (COG3702), VirB4 (COG3451), VirB5 (COG6032), VirB6 (COG3704), VirB7 (COG6033), VirB8 (COG3736), VirB9 (COG3504), VirB10 (COG2948), VirD2 (COG3843), VirD4 (COG3505), VirJ (COG3946), TraF (COG4959), TrbD (COG5268), TrbF (COG3701), TrbL (COG3846)
